A KEGG organism pathway
Organism: Acinetobacter yuyunsongii (Prokaryotes > Bacteria > other Gammaproteobacteria > Acinetobacter)
Projected from a reference pathway through KEGG orthologs, so not all of it need apply to this organism.
Only part of this genome's gene assignments is listed here.

Reactions
Links Stearoyl-CoA and Oleoyl-CoA. Stearoyl-CoA + NADPH + H+ + Oxygen <=> Oleoyl-CoA + NADP+ + 2 H2O (R12048, EC 1.14.19.-). Catalysed by NADPH-dependent stearoyl-CoA 9-desaturase: ABLB98_00225.

This pathway is Biosynthesis of unsaturated fatty acids - Acinetobacter yuyunsongii.
KEGG pathway ayu01040
Class: Metabolism > Lipid metabolism
